7-cyano-7-deazaguanine biosynthesis in Roseinatronobacter thiooxidans

Class: Purine metabolism. Proteins placed by automatic annotation (unreviewed entries).

Member: 6-carboxytetrahydropterin synthase (EC 4.1.2.50). Genes: LY56_02302 (A0A2W7Q889), LY56_01461 (A0A2W7QB26)
  7,8-dihydroneopterin 3'-triphosphate + H2O = 6-carboxy-5,6,7,8-tetrahydropterin + triphosphate + acetaldehyde + 2 H(+) [RHEA:27966]
Member: 7-carboxy-7-deazaguanine synthase (EC 4.3.99.3). Genes: queE (LY56_02301, A0A2W7QL75)
  6-carboxy-5,6,7,8-tetrahydropterin + H(+) = 7-carboxy-7-carbaguanine + NH4(+) [RHEA:27974]
Member: 7-cyano-7-deazaguanine synthase (EC 6.3.4.20). Genes: queC (LY56_02303, A0A2W7Q128)
  7-carboxy-7-carbaguanine + NH4(+) + 2 ATP = 7-cyano-7-carbaguanine + 2 AMP + 2 diphosphate + 2 H(+) [RHEA:27982]
